2172545.9 (emmamglass/ProbioticsAndWomensHealth): Limonene and pinene degradation
Organism: Streptococcus halitosis
4 reactions and 1 gene.
The model file names no subsystems; reactions are grouped by the subsystem or pathway that their identifiers have in BiGG, VMH, KEGG or MetaCyc, so a group may be only a fragment of its pathway.
Gene identifiers with a prefix, such as rha:RHA1_ro09085, appear to be sequence matches in KEGG and can belong to other species.

reaction | equation | compartment | EC | gene rule | PMID
limonene,NADPH:oxygen oxidoreductase | O2 + (+)-Limonene + NADPH + H+ -> Limonene oxide + H2O + NADP | cytosol | 1.14.13.107 | rha:RHA1_ro09085 | -
(S)-limonene,NADH:oxygen oxidoreductase | Limonene + NADH + O2 + H+ -> (4S)-Limonene-1,2-epoxide + H2O + NAD | cytosol | 1.14.13.107 | rha:RHA1_ro09085 | -
Limonene 1,2-Monooxygenase | NADH + O2 + H+ + (+)-Limonene -> H2O + NAD + Limonene oxide | cytosol | 1.14.13.107 | rha:RHA1_ro09085 | -
(S)-limonene,NADPH:oxygen oxidoreductase | NADPH + O2 + H+ + Limonene -> H2O + NADP + (4S)-Limonene-1,2-epoxide | cytosol | 1.14.13.107 | rha:RHA1_ro09085 | -